GMP biosynthesis in Aplosporella prunicola CBS 121167

Class: Purine metabolism. Proteins placed by automatic annotation (unreviewed entries).

Sub-pathway: GMP from XMP (L-Gln route)
Step 1 of 1: GMP synthase (glutamine-hydrolyzing) (EC 6.3.5.2). Genes: K452DRAFT_224626 (A0A6A6BKL2)
  XMP + L-glutamine + ATP + H2O = GMP + L-glutamate + AMP + diphosphate + 2 H(+) [RHEA:11680]
